# Predicted complex C1QTNF7-CHST3-MYOM2
Organism: Homo sapiens
Complex Portal accession: CPX-19974

Components:
MYOM2 (Myomesin-2, UniProt P54296)
CHST3 (Carbohydrate sulfotransferase 3, UniProt Q7LGC8)
C1QTNF7 (Complement C1q tumor necrosis factor-related protein 7, UniProt Q9BXJ2)

hu.MAP: huMAP3_03713.1
Evidence: machine learning method evidence used in automatic assertion (ECO:0008004)